A KEGG organism pathway
Organism: Sphingobium phenoxybenzoativorans (Prokaryotes > Bacteria > Alphaproteobacteria > Sphingobium)
Genes are placed on KEGG's reference pathway by orthology. The organism may not use every step.
Only part of this genome's gene assignments is listed here.

## Genes
* KFK14_22405: O-antigen ligase family protein [K02847; EC 2.4.99.26]

This pathway is Lipopolysaccharide biosynthesis - Sphingobium phenoxybenzoativorans.
KEGG pathway spph00540
Class: Metabolism > Glycan biosynthesis and metabolism
